Organism: Salmonella enterica subsp. enterica serovar Typhimurium str. 14028S. Proteins placed by automatic annotation (unreviewed entries).

Sub-pathway: CoA from (R)-pantothenate
Step 1 of 5: pantothenate kinase (EC 2.7.1.33). Genes: coaA (STM14_4975, A0A0F6B9X4)
  (R)-pantothenate + ATP = (R)-4'-phosphopantothenate + ADP + H(+) [RHEA:16373]
Step 3 of 5: phosphopantothenoylcysteine decarboxylase (EC 4.1.1.36); phosphopantothenate--cysteine ligase (CTP) (EC 6.3.2.5). Genes: dfp (STM14_4492, A0A0F6B8M8)
  N-[(R)-4-phosphopantothenoyl]-L-cysteine + H(+) = (R)-4'-phosphopantetheine + CO2 [RHEA:16793]
  (R)-4'-phosphopantothenate + L-cysteine + CTP = N-[(R)-4-phosphopantothenoyl]-L-cysteine + CMP + diphosphate + H(+) [RHEA:19397]
Step 4 of 5: pantetheine-phosphate adenylyltransferase (EC 2.7.7.3). Genes: coaD (STM14_4487, A0A0F6B8M3)
  (R)-4'-phosphopantetheine + ATP + H(+) = 3'-dephospho-CoA + diphosphate [RHEA:19801]
Step 5 of 5: dephospho-CoA kinase (EC 2.7.1.24). Genes: coaE (STM14_0168, A0A0F6AWT3)
  3'-dephospho-CoA + ATP = ADP + CoA + H(+) [RHEA:18245]

Pathway: coenzyme A biosynthesis (cofactor biosynthesis) in Salmonella enterica subsp. enterica serovar Typhimurium str. 14028S.
